Fatty acid biosynthesis in Caldisericum exile AZM16c01

Class: Lipid metabolism. Proteins placed by automatic annotation (unreviewed entries).

Member: beta-ketoacyl-[acyl-carrier-protein] synthase III (EC 2.3.1.180). Genes: fabH (CSE_01800, A0A7U6GDC5)
  malonyl-[ACP] + acetyl-CoA + H(+) = 3-oxobutanoyl-[ACP] + CO2 + CoA [RHEA:12080]
Member: 3-oxoacyl-[acyl-carrier-protein] reductase (EC 1.1.1.100). Genes: fabG (CSE_01820, A0A7U6GDA4)
  a (3R)-hydroxyacyl-[ACP] + NADP(+) = a 3-oxoacyl-[ACP] + NADPH + H(+) [RHEA:17397]
Member: beta-ketoacyl-[acyl-carrier-protein] synthase I (EC 2.3.1.41); beta-ketoacyl-[acyl-carrier-protein] synthase II (EC 2.3.1.179). Genes: fabF (CSE_01840, A0A7U6GDB3)
  a fatty acyl-[ACP] + malonyl-[ACP] + H(+) = a 3-oxoacyl-[ACP] + holo-[ACP] + CO2 [RHEA:22836]
  (9Z)-hexadecenoyl-[ACP] + malonyl-[ACP] + H(+) = 3-oxo-(11Z)-octadecenoyl-[ACP] + holo-[ACP] + CO2 [RHEA:55040]
Other members. Genes: acpP (CSE_01830, A0A7U6GDD2), acpP (CSE_07960, A0A7U6GEM3), accB (CSE_14960, A0A7U6JH77)
